Pathway: Lipoic acid metabolism - Actinokineospora sp. UTMC 2448
KEGG pathway actu00785
Organism: Actinokineospora sp. UTMC 2448 (Prokaryotes > Bacteria > Actinomycetota > Actinokineospora)
Genes are placed on KEGG's reference pathway by orthology. The organism may not use every step.
Class: Metabolism > Metabolism of cofactors and vitamins

Pyruvate oxidation, pyruvate => acetyl-CoA (module M00307, complete in this genome)
Step 1: Pyruvate + Thiamin diphosphate => 2-(alpha-Hydroxyethyl)thiamine diphosphate. Pyruvate + Thiamin diphosphate <=> 2-(alpha-Hydroxyethyl)thiamine diphosphate + CO2 (R00014, EC 1.2.4.1). Catalysed by pyruvate dehydrogenase E1 component: aceE (Actkin_01527).
Step 2: 2-(alpha-Hydroxyethyl)thiamine diphosphate + Enzyme N6-(lipoyl)lysine <=> [Dihydrolipoyllysine-residue acetyltransferase] S-acetyldihydrolipoyllysine + Thiamin diphosphate (R03270, EC 1.2.4.1). Catalysed by pyruvate dehydrogenase E1 component: aceE.
Step 3: [Dihydrolipoyllysine-residue acetyltransferase] S-acetyldihydrolipoyllysine => Acetyl-CoA + Enzyme N6-(dihydrolipoyl)lysine. Acetyl-CoA + Enzyme N6-(dihydrolipoyl)lysine <=> CoA + [Dihydrolipoyllysine-residue acetyltransferase] S-acetyldihydrolipoyllysine (R02569, EC 2.3.1.12). Catalysed by pyruvate dehydrogenase E2 component (dihydrolipoyllysine-residue acetyltransferase): aceF (Actkin_01542).
- Alternative to steps 1-3: Pyruvate => Acetyl-CoA. Pyruvate + CoA + NAD+ <=> Acetyl-CoA + CO2 + NADH + H+ (R00209, EC 1.2.1.104). Catalysed by pyruvate dehydrogenase E1 component: aceE; dihydrolipoyl dehydrogenase: pdhD (Actkin_01543), lpdC (Actkin_04511); pyruvate dehydrogenase E2 component (dihydrolipoyllysine-residue acetyltransferase): aceF.
Step 4: Enzyme N6-(dihydrolipoyl)lysine <=> Enzyme N6-(lipoyl)lysine. Enzyme N6-(dihydrolipoyl)lysine + NAD+ <=> Enzyme N6-(lipoyl)lysine + NADH + H+ (R07618, EC 1.8.1.4). Catalysed by dihydrolipoyl dehydrogenase: pdhD, lpdC.

Lipoic acid biosynthesis, plants and bacteria, octanoyl-ACP => dihydrolipoyl-E2/H (module M00881, complete in this genome)
Step 1: Octanoyl-[acp] => [Lipoyl-carrier protein E2]-N6-octanoyl-L-lysine. Octanoyl-[acp] + Lipoyl-carrier protein E2 <=> [Lipoyl-carrier protein E2]-N6-octanoyl-L-lysine + Acyl-carrier protein (R12427, EC 2.3.1.181). Catalysed by lipoyl(octanoyl) transferase: lipB (Actkin_01539).
Step 2: [Lipoyl-carrier protein E2]-N6-octanoyl-L-lysine => Enzyme N6-(dihydrolipoyl)lysine. [Lipoyl-carrier protein E2]-N6-octanoyl-L-lysine + [Fe-S] cluster scaffold protein carrying a [4Fe-4S]2+ cluster + 2 S-Adenosyl-L-methionine + 2 Reduced [2Fe-2S] ferredoxin + 8 H+ <=> Enzyme N6-(dihydrolipoyl)lysine + [Fe-S] cluster scaffold protein + 2 Hydrogen sulfide + 4 Fe2+ + 2 L-Methionine + 2 5'-Deoxyadenosine + 2 Oxidized [2Fe-2S] ferredoxin (R12423, EC 2.8.1.8). Catalysed by lipoyl synthase: lipA (Actkin_01534).
Step 3: From the substrate of step 1: Octanoyl-[acp] => [Glycine cleavage system H]-N6-octanoyl-L-lysine. Octanoyl-[acp] + Glycine cleavage system H <=> [Glycine cleavage system H]-N6-octanoyl-L-lysine + Acyl-carrier protein (R12428, EC 2.3.1.181). Catalysed by lipoyl(octanoyl) transferase: lipB.
Step 4: [Glycine cleavage system H]-N6-octanoyl-L-lysine => Dihydrolipoylprotein. [Glycine cleavage system H]-N6-octanoyl-L-lysine + [Fe-S] cluster scaffold protein carrying a [4Fe-4S]2+ cluster + 2 S-Adenosyl-L-methionine + 2 Reduced [2Fe-2S] ferredoxin + 8 H+ <=> Dihydrolipoylprotein + [Fe-S] cluster scaffold protein + 2 Hydrogen sulfide + 4 Fe2+ + 2 L-Methionine + 2 5'-Deoxyadenosine + 2 Oxidized [2Fe-2S] ferredoxin (R12424, EC 2.8.1.8). Catalysed by lipoyl synthase: lipA.

Glycine cleavage system (module M00621, complete in this genome)
Step 1: Glycine + Lipoylprotein <=> [Protein]-S8-aminomethyldihydrolipoyllysine + CO2 (R03425, EC 1.4.4.2). Catalysed by glycine cleavage system P protein (glycine dehydrogenase): gcvP (Actkin_04044).
Step 2: [Protein]-S8-aminomethyldihydrolipoyllysine + Tetrahydrofolate <=> Dihydrolipoylprotein + 5,10-Methylenetetrahydrofolate + Ammonia (R04125, EC 2.1.2.10). Catalysed by glycine cleavage system T protein (aminomethyltransferase): gcvT_2 (Actkin_04520).
Step 3: Dihydrolipoylprotein <=> Lipoylprotein. Dihydrolipoylprotein + NAD+ <=> Lipoylprotein + NADH + H+ (R03815, EC 1.8.1.4). Catalysed by dihydrolipoyl dehydrogenase: pdhD, lpdC.
Step 4: From the substrate of step 2: Glycine + Tetrahydrofolate => Ammonia + 5,10-Methylenetetrahydrofolate. Glycine + Tetrahydrofolate + NAD+ <=> 5,10-Methylenetetrahydrofolate + Ammonia + CO2 + NADH + H+ (R01221, EC 1.4.1.27). Catalysed by glycine cleavage system P protein (glycine dehydrogenase): gcvP; dihydrolipoyl dehydrogenase: pdhD, lpdC; glycine cleavage system T protein (aminomethyltransferase): gcvT_2; glycine cleavage system H protein: gcvH (Actkin_04519).

Further reactions
- Links Enzyme N6-(dihydrolipoyl)lysine + 2-Methylpropanoyl-CoA and [Dihydrolipoyllysine-residue (2-methylpropanoyl)transferase] S-(2-methylpropanoyl)dihydrolipoyllysine. 2-Methylpropanoyl-CoA + Enzyme N6-(dihydrolipoyl)lysine <=> CoA + [Dihydrolipoyllysine-residue (2-methylpropanoyl)transferase] S-(2-methylpropanoyl)dihydrolipoyllysine (R02662, EC 2.3.1.168). Catalysed by 2-oxoisovalerate dehydrogenase E2 component (dihydrolipoyl transacylase): pdhC (Actkin_06379).
- Links Enzyme N6-(dihydrolipoyl)lysine + (S)-2-Methylbutanoyl-CoA and [Dihydrolipoyllysine-residue (2-methylpropanoyl)transferase] S-(2-methylbutanoyl)dihydrolipoyllysine. (S)-2-Methylbutanoyl-CoA + Enzyme N6-(dihydrolipoyl)lysine <=> CoA + [Dihydrolipoyllysine-residue (2-methylpropanoyl)transferase] S-(2-methylbutanoyl)dihydrolipoyllysine (R03174, EC 2.3.1.168). Catalysed by 2-oxoisovalerate dehydrogenase E2 component (dihydrolipoyl transacylase): pdhC.
- Links Enzyme N6-(dihydrolipoyl)lysine + 3-Methylbutanoyl-CoA and [Dihydrolipoyllysine-residue (2-methylpropanoyl)transferase] S-(3-methylbutanoyl)dihydrolipoyllysine. 3-Methylbutanoyl-CoA + Enzyme N6-(dihydrolipoyl)lysine <=> CoA + [Dihydrolipoyllysine-residue (2-methylpropanoyl)transferase] S-(3-methylbutanoyl)dihydrolipoyllysine (R04097, EC 2.3.1.168). Catalysed by 2-oxoisovalerate dehydrogenase E2 component (dihydrolipoyl transacylase): pdhC.
- 2-Oxoglutarate + Thiamin diphosphate => 3-Carboxy-1-hydroxypropyl-ThPP. 2-Oxoglutarate + Thiamin diphosphate <=> 3-Carboxy-1-hydroxypropyl-ThPP + CO2 (R00621, EC 1.2.4.2). Catalysed by multifunctional 2-oxoglutarate metabolism enzyme: kgd (Actkin_05433).
- 3-Carboxy-1-hydroxypropyl-ThPP + Enzyme N6-(lipoyl)lysine <=> [Dihydrolipoyllysine-residue succinyltransferase] S-succinyldihydrolipoyllysine + Thiamin diphosphate (R03316, EC 1.2.4.2). Catalysed by multifunctional 2-oxoglutarate metabolism enzyme: kgd.
- Links Thiamin diphosphate + 3-Methyl-2-oxobutanoic acid and 2-Methyl-1-hydroxypropyl-ThPP. 3-Methyl-2-oxobutanoic acid + Thiamin diphosphate <=> 2-Methyl-1-hydroxypropyl-ThPP + CO2 (R07599, EC 1.2.4.4). Catalysed by 2-oxoisovalerate dehydrogenase E1 component subunit alpha: bkdA (Actkin_06381); 2-oxoisovalerate dehydrogenase E1 component subunit beta: bkdB (Actkin_06380).
- Links 2-Methyl-1-hydroxypropyl-ThPP + Enzyme N6-(lipoyl)lysine and Thiamin diphosphate + [Dihydrolipoyllysine-residue (2-methylpropanoyl)transferase] S-(2-methylpropanoyl)dihydrolipoyllysine. 2-Methyl-1-hydroxypropyl-ThPP + Enzyme N6-(lipoyl)lysine <=> [Dihydrolipoyllysine-residue (2-methylpropanoyl)transferase] S-(2-methylpropanoyl)dihydrolipoyllysine + Thiamin diphosphate (R07600, EC 1.2.4.4). Catalysed by 2-oxoisovalerate dehydrogenase E1 component subunit alpha: bkdA; 2-oxoisovalerate dehydrogenase E1 component subunit beta: bkdB.
- Links Thiamin diphosphate + 4-Methyl-2-oxopentanoate and 3-Methyl-1-hydroxybutyl-ThPP. 4-Methyl-2-oxopentanoate + Thiamin diphosphate <=> 3-Methyl-1-hydroxybutyl-ThPP + CO2 (R07601, EC 1.2.4.4). Catalysed by 2-oxoisovalerate dehydrogenase E1 component subunit alpha: bkdA; 2-oxoisovalerate dehydrogenase E1 component subunit beta: bkdB.
- Links 3-Methyl-1-hydroxybutyl-ThPP + Enzyme N6-(lipoyl)lysine and Thiamin diphosphate + [Dihydrolipoyllysine-residue (2-methylpropanoyl)transferase] S-(3-methylbutanoyl)dihydrolipoyllysine. 3-Methyl-1-hydroxybutyl-ThPP + Enzyme N6-(lipoyl)lysine <=> [Dihydrolipoyllysine-residue (2-methylpropanoyl)transferase] S-(3-methylbutanoyl)dihydrolipoyllysine + Thiamin diphosphate (R07602, EC 1.2.4.4). Catalysed by 2-oxoisovalerate dehydrogenase E1 component subunit alpha: bkdA; 2-oxoisovalerate dehydrogenase E1 component subunit beta: bkdB.
- Links Thiamin diphosphate + (S)-3-Methyl-2-oxopentanoic acid and 2-Methyl-1-hydroxybutyl-ThPP. (S)-3-Methyl-2-oxopentanoic acid + Thiamin diphosphate <=> 2-Methyl-1-hydroxybutyl-ThPP + CO2 (R07603, EC 1.2.4.4). Catalysed by 2-oxoisovalerate dehydrogenase E1 component subunit alpha: bkdA; 2-oxoisovalerate dehydrogenase E1 component subunit beta: bkdB.
- Links 2-Methyl-1-hydroxybutyl-ThPP + Enzyme N6-(lipoyl)lysine and Thiamin diphosphate + [Dihydrolipoyllysine-residue (2-methylpropanoyl)transferase] S-(2-methylbutanoyl)dihydrolipoyllysine. 2-Methyl-1-hydroxybutyl-ThPP + Enzyme N6-(lipoyl)lysine <=> [Dihydrolipoyllysine-residue (2-methylpropanoyl)transferase] S-(2-methylbutanoyl)dihydrolipoyllysine + Thiamin diphosphate (R07604, EC 1.2.4.4). Catalysed by 2-oxoisovalerate dehydrogenase E1 component subunit alpha: bkdA; 2-oxoisovalerate dehydrogenase E1 component subunit beta: bkdB.
- [Dihydrolipoyllysine-residue succinyltransferase] S-succinyldihydrolipoyllysine => Succinyl-CoA + Enzyme N6-(dihydrolipoyl)lysine. Succinyl-CoA + Enzyme N6-(dihydrolipoyl)lysine <=> CoA + [Dihydrolipoyllysine-residue succinyltransferase] S-succinyldihydrolipoyllysine (R02570, EC 2.3.1.61). Catalysed by multifunctional 2-oxoglutarate metabolism enzyme: kgd.

Modules complete in this genome
- Glycine cleavage system (M00621)
- Pyruvate oxidation, pyruvate => acetyl-CoA (M00307)
- Lipoic acid biosynthesis, plants and bacteria, octanoyl-ACP => dihydrolipoyl-E2/H (M00881)
